KBase model GCF_000023965.1: Valine, leucine and isoleucine biosynthesis
Organism: Halomicrobium mukohataei DSM 12286
8 reactions and 7 genes.
The model file names no subsystems; reactions are grouped by the subsystem or pathway that their identifiers have in BiGG, VMH, KEGG or MetaCyc, so a group may be only a fragment of its pathway.

- H2O + Acetyl-CoA + 3-Methyl-2-oxobutanoate -> CoA + H+ + 2-Isopropylmalate in the cytosol. acetyl-CoA:3-methyl-2-oxobutanoate C-acetyltransferase (thioester-hydrolysing, carboxymethyl-forming) (EC 2.3.3.13, 4.1.3.12), encoded by HMUK_RS00125 and HMUK_RS12840. KEGG R01213.
- 2-Isopropylmalate <-> H2O + 2-Isopropylmaleate in the cytosol. 2-Isopropylmalate hydro-lyase (EC 4.2.1.33), encoded by leuD [HMUK_RS12870] or leuC [HMUK_RS12865] or (leuD [HMUK_RS12870] and leuC [HMUK_RS12865]). KEGG R03968.
- 3-Isopropylmalate <-> H2O + 2-Isopropylmaleate in the cytosol. 3-Isopropylmalate hydro-lyase (EC 4.2.1.33), encoded by leuD [HMUK_RS12870] or leuC [HMUK_RS12865] or (leuD [HMUK_RS12870] and leuC [HMUK_RS12865]). KEGG R04001.
- 2-Aceto-2-hydroxybutanoate <-> (R)-3-Hydroxy-3-methyl-2-oxopentanoate in the cytosol. (S)-2-Aceto-2-hydroxybutanoate:NADP+ oxidoreductase (isomerizing) (EC 1.1.1.86, 5.4.99.3), encoded by ilvC [HMUK_RS12855]. KEGG R05069.
- NADP + 2,3-Dihydroxy-3-methylvalerate <-> NADPH + H+ + (R)-3-Hydroxy-3-methyl-2-oxopentanoate in the cytosol. (R)-2,3-Dihydroxy-3-methylpentanoate:NADP+ oxidoreductase (isomerizing) (EC 1.1.1.86), encoded by ilvC [HMUK_RS12855]. KEGG R05068.
- NAD + 3-Isopropylmalate <-> NADH + H+ + 2-isopropyl-3-oxosuccinate in the cytosol. 3-Isopropylmalate:NAD+ oxidoreductase (EC 1.1.1.85), encoded by HMUK_RS12880. KEGG R04426.
- 2,3-Dihydroxy-3-methylvalerate -> H2O + 3MOP in the cytosol. (R)-2,3-Dihydroxy-3-methylpentanoate hydro-lyase (EC 4.2.1.9), encoded by ilvD [HMUK_RS06415]. KEGG R05070.
- NADP + 2,3-Dihydroxy-isovalerate <-> NADPH + H+ + 2-Oxo-3-hydroxyisovalerate in the cytosol. (R)-2,3-Dihydroxy-3-methylbutanoate:NADP+ oxidoreductase (isomerizing) (EC 1.1.1.86), encoded by ilvC [HMUK_RS12855]. KEGG R04440.

Genes: HMUK_RS00125, HMUK_RS12840, ilvC, leuD, leuC, HMUK_RS12880, ilvD